Organism: Utricularia gibba
Source: MapMan bin assignment (PLAZA 5.0)

Genes assigned to this bin (4):
unitig_0.g1077 unitig_22.g6554 unitig_61.g26204 unitig_744.g24641

MapMan bin: Phytohormone action > signalling peptides > NCRP (non-cysteine-rich-peptide) category > TDL-peptide activity > TDL-precursor polypeptide
Identifier: 11.10.1.7.1
Parent bin: Phytohormone action > signalling peptides > NCRP (non-cysteine-rich-peptide) category > TDL-peptide activity
